Purine nucleoside salvage in Coprobacter secundus subsp. similis

Class: Purine metabolism. Proteins placed by automatic annotation (unreviewed entries).

Other members. Genes: Cop2CBH44_01180 (A0A7G1HQ04)
